Ether lipid metabolism - Macrotis lagotis (bilby)
KEGG pathway mlao00565
Organism: Macrotis lagotis (bilby) (Eukaryotes > Animals > Mammals > other Metatheria)
Genes are placed on KEGG's reference pathway by orthology. The organism may not use every step.
Only part of this genome's gene assignments is listed here.
Class: Metabolism > Lipid metabolism

Sulfoglycolipids biosynthesis, ceramide/1-alkyl-2-acylglycerol => sulfatide/seminolipid (module M00067, complete in this genome)
1. N-Acylsphingosine => Galactosylceramide. UDP-alpha-D-galactose + N-Acylsphingosine <=> UDP + Galactosylceramide (R01500, EC 2.4.1.47). Catalysed by ceramide galactosyltransferase: UGT8 (141517540).
2. Galactosylceramide => Sulfatide. 3'-Phosphoadenylyl sulfate + Galactosylceramide <=> Adenosine 3',5'-bisphosphate + Sulfatide (R04017, EC 2.8.2.11). Catalysed by galactosylceramide sulfotransferase: 141498102.
3. New starting compound: 1-Alkyl-2-acylglycerol => Galactosyl-1-alkyl-2-acylglycerol. 1-Alkyl-2-acylglycerol + UDP-alpha-D-galactose <=> Galactosyl-1-alkyl-2-acylglycerol + UDP (R10804, EC 2.4.1.47). Catalysed by ceramide galactosyltransferase: UGT8.
4. Galactosyl-1-alkyl-2-acylglycerol => Seminolipid. 3'-Phosphoadenylyl sulfate + Galactosyl-1-alkyl-2-acylglycerol <=> Adenosine 3',5'-bisphosphate + Seminolipid (R10805, EC 2.8.2.11). Catalysed by galactosylceramide sulfotransferase: 141498102.

Further reactions
1-(1-Alkenyl)-sn-glycero-3-phosphocholine => sn-Glycero-3-phosphocholine. 1-(1-Alkenyl)-sn-glycero-3-phosphocholine + H2O <=> Aldehyde + sn-Glycero-3-phosphocholine (R02745, EC 3.3.2.2). Catalysed by alkenylglycerophosphocholine hydrolase: TMEM86B (141510047), TMEM86A (141518273).
sn-Glycero-3-phosphoethanolamine => 1-(1-Alkenyl)-sn-glycero-3-phosphoethanolamine. 1-(1-Alkenyl)-sn-glycero-3-phosphoethanolamine + H2O <=> Aldehyde + sn-Glycero-3-phosphoethanolamine (R03415, EC 3.3.2.2). Catalysed by alkenylglycerophosphocholine hydrolase: TMEM86B, TMEM86A.
1-(1-Alkenyl)-sn-glycero-3-phosphoethanolamine => O-1-Alk-1-enyl-2-acyl-sn-glycero-3-phosphoethanolamine. Acyl-CoA + 1-(1-Alkenyl)-sn-glycero-3-phosphoethanolamine <=> CoA + O-1-Alk-1-enyl-2-acyl-sn-glycero-3-phosphoethanolamine (R04413, EC 2.3.1.121). Catalysed by lysophospholipid acyltransferase: LPCAT4 (141521971).
O-1-Alk-1-enyl-2-acyl-sn-glycero-3-phosphoethanolamine => 1-(1-Alkenyl)-sn-glycero-3-phosphoethanolamine. O-1-Alk-1-enyl-2-acyl-sn-glycero-3-phosphoethanolamine + H2O <=> 1-(1-Alkenyl)-sn-glycero-3-phosphoethanolamine + Carboxylate (R07379, EC 3.1.1.4). Catalysed by secretory phospholipase A2: 141491181, PLA2G2E (141491194), 141495270, 141508511, PLA2G2F (141509046), PLA2G12B (141520892); phospholipase B1, membrane-associated: PLB1 (141504663); cytosolic phospholipase A2: PLA2G4A (141512903), PLA2G4D (141520278), 141522071, 141522077; calcium-independent phospholipase A2: PLA2G6 (141515396); HRAS-like suppressor 3: 141518860.
1-(1-Alkenyl)-sn-glycero-3-phosphoethanolamine => 1-(1-Alkenyl)-sn-glycerol. 1-(1-Alkenyl)-sn-glycero-3-phosphoethanolamine + H2O <=> 1-(1-Alkenyl)-sn-glycerol + Ethanolamine phosphate (R07380, EC 3.1.4.-). Catalysed by ectonucleotide pyrophosphatase/phosphodiesterase family member 6: ENPP6 (141517648).
1-(1-Alkenyl)-sn-glycero-3-phosphoethanolamine => 1-(1-Alkenyl)-sn-glycero-3-phosphate. 1-(1-Alkenyl)-sn-glycero-3-phosphoethanolamine + H2O <=> 1-(1-Alkenyl)-sn-glycero-3-phosphate + Ethanolamine (R07388, EC 3.1.4.39). Catalysed by ectonucleotide pyrophosphatase/phosphodiesterase family member 2: ENPP2 (141498353); lysophospholipase D: GDPD3 (141495704), GDPD1 (141513603).
O-1-Alk-1-enyl-2-acyl-sn-glycero-3-phosphoethanolamine <=> 1-Alkenyl-2-acylglycerol. O-1-Alk-1-enyl-2-acyl-sn-glycero-3-phosphoethanolamine + CMP <=> 1-Alkenyl-2-acylglycerol + CDP-ethanolamine (R07384, EC 2.7.8.1). Catalysed by ethanolaminephosphotransferase: 141496973, SELENOI (141504722); choline/ethanolamine phosphotransferase: CEPT1 (141488385).
O-1-Alk-1-enyl-2-acyl-sn-glycero-3-phosphoethanolamine => 2-Acyl-1-(1-alkenyl)-sn-glycero-3-phosphate. O-1-Alk-1-enyl-2-acyl-sn-glycero-3-phosphoethanolamine + H2O <=> 2-Acyl-1-(1-alkenyl)-sn-glycero-3-phosphate + Ethanolamine (R07385, EC 3.1.4.4). Catalysed by phospholipase D1/2: PLD1 (141490723), PLD2 (141514517); phospholipase D3/4: PLD4 (141506441), PLD3 (141509478).
1-Alkyl-2-acetyl-sn-glycerol => 2-Acetyl-1-alkyl-sn-glycero-3-phosphocholine. CDP-choline + 1-Alkyl-2-acetyl-sn-glycerol <=> CMP + 2-Acetyl-1-alkyl-sn-glycero-3-phosphocholine (R04321, EC 2.7.8.2). Catalysed by choline/ethanolamine phosphotransferase: CEPT1.
2-Acetyl-1-alkyl-sn-glycero-3-phosphocholine => 1-Organyl-2-lyso-sn-glycero-3-phosphocholine. 2-Acetyl-1-alkyl-sn-glycero-3-phosphocholine + H2O <=> 1-Organyl-2-lyso-sn-glycero-3-phosphocholine + Acetate (R04452, EC 3.1.1.47). Catalysed by platelet-activating factor acetylhydrolase: PAFAH2 (141508944); platelet-activating factor acetylhydrolase IB subunit alpha: PAFAH1B1 (141488831); platelet-activating factor acetylhydrolase IB subunit beta/gamma: PAFAH1B2 (141508288), PAFAH1B3 (141509673).
1-Organyl-2-lyso-sn-glycero-3-phosphocholine => 2-Acetyl-1-alkyl-sn-glycero-3-phosphocholine. Acetyl-CoA + 1-Organyl-2-lyso-sn-glycero-3-phosphocholine <=> CoA + 2-Acetyl-1-alkyl-sn-glycero-3-phosphocholine (R03437, EC 2.3.1.67). Catalysed by lysophosphatidylcholine acyltransferase / lyso-PAF acetyltransferase: LPCAT1 (141501365), LPCAT2 (141505453); lysophospholipid acyltransferase: LPCAT4.
1-Organyl-2-lyso-sn-glycero-3-phosphocholine => 1-Radyl-2-acyl-sn-glycero-3-phosphocholine. Acyl-CoA + 1-Organyl-2-lyso-sn-glycero-3-phosphocholine <=> CoA + 1-Radyl-2-acyl-sn-glycero-3-phosphocholine (R03438, EC 2.3.1.23). Catalysed by lysophosphatidylcholine acyltransferase / lyso-PAF acetyltransferase: LPCAT1, LPCAT2.
1-Radyl-2-acyl-sn-glycero-3-phosphocholine => 1-Organyl-2-lyso-sn-glycero-3-phosphocholine. 1-Radyl-2-acyl-sn-glycero-3-phosphocholine + H2O <=> 1-Organyl-2-lyso-sn-glycero-3-phosphocholine + Carboxylate (R07387, EC 3.1.1.4). Catalysed by secretory phospholipase A2: 141491181, PLA2G2E, 141495270, 141508511, PLA2G2F, PLA2G12B; phospholipase B1, membrane-associated: PLB1; cytosolic phospholipase A2: PLA2G4A, PLA2G4D, 141522071, 141522077; calcium-independent phospholipase A2: PLA2G6; HRAS-like suppressor 3: 141518860.
2-Acyl-1-alkyl-sn-glycero-3-phosphate => 1-Alkyl-2-acylglycerol. 2-Acyl-1-alkyl-sn-glycero-3-phosphate + H2O <=> 1-Alkyl-2-acylglycerol + Orthophosphate (R04162, EC 3.1.3.4). Catalysed by phospholipid phosphatase: PLPP2 (141501171), PLPP1 (141502027), PLPP3 (141512418).
1-Alkyl-2-acylglycerol => 1-Alkyl-2-acylglycerophosphoethanolamine. CDP-ethanolamine + 1-Alkyl-2-acylglycerol <=> CMP + 1-Alkyl-2-acylglycerophosphoethanolamine (R06364, EC 2.7.8.1). Catalysed by ethanolaminephosphotransferase: 141496973, SELENOI; choline/ethanolamine phosphotransferase: CEPT1.
1-Alkyl-2-acylglycerophosphoethanolamine => O-1-Alk-1-enyl-2-acyl-sn-glycero-3-phosphoethanolamine. 1-Alkyl-2-acylglycerophosphoethanolamine + 2 Ferrocytochrome b5 + Oxygen + 2 H+ <=> O-1-Alk-1-enyl-2-acyl-sn-glycero-3-phosphoethanolamine + 2 Ferricytochrome b5 + 2 H2O (R04571, EC 1.14.19.77). Catalysed by plasmanylethanolamine desaturase: PEDS1 (141489381).
1-Alkyl-2-acylglycerol => 1-Radyl-2-acyl-sn-glycero-3-phosphocholine. 1-Alkyl-2-acylglycerol + CDP-choline <=> 1-Radyl-2-acyl-sn-glycero-3-phosphocholine + CMP (R07389, EC 2.7.8.2). Catalysed by choline/ethanolamine phosphotransferase: CEPT1.
Acylglycerone phosphate => O-Alkylglycerone phosphate. Acylglycerone phosphate + Long-chain alcohol <=> O-Alkylglycerone phosphate + Long-chain acid anion (R04311, EC 2.5.1.26). Catalysed by alkyldihydroxyacetonephosphate synthase: AGPS (141507709).

Modules complete in this genome
Sulfoglycolipids biosynthesis, ceramide/1-alkyl-2-acylglycerol => sulfatide/seminolipid (M00067)
